Amino acid metabolism > degradation > branched-chain amino acid > acyl-CoA dehydrogenase oxidation > electron transfer flavoprotein-ubiquinone oxidoreductase (ETF-QO)
Carpinus fangiana, MapMan bin assignment (PLAZA 5.0)

Identifier: 4.2.7.8.2
Parent bin: Amino acid metabolism > degradation > branched-chain amino acid > acyl-CoA dehydrogenase oxidation

Genes assigned to this bin (2):
- Cfa015189
- Cfa026422
